THOC1: predicted functional interactions
Reactome functional interaction network. Organism: Homo sapiens.

THOC1 has a predicted functional interaction (classifier score) with BCLAF1 (0.93), RBM39 (0.90), SF3B1 (0.90), SF3B2 (0.89), TFIP11 (0.93).